MapMan bin: Protein homeostasis > ubiquitin-proteasome system > ubiquitin-fold protein conjugation > Cullin-based ubiquitylation complexes > CUL4-DDB1 E3 ubiquitin ligase complexes > substrate adaptor activities > COP1-SPA substrate adaptor subcomplex
Species: Solanum lycopersicum
Database: MapMan bin assignment (PLAZA 5.0)
Identifier: 19.2.2.8.3.4.4
Parent bin: Protein homeostasis > ubiquitin-proteasome system > ubiquitin-fold protein conjugation > Cullin-based ubiquitylation complexes > CUL4-DDB1 E3 ubiquitin ligase complexes > substrate adaptor activities
Child terms with annotated genes: Protein homeostasis > ubiquitin-proteasome system > ubiquitin-fold protein conjugation > Cullin-based ubiquitylation complexes > CUL4-DDB1 E3 ubiquitin ligase complexes > substrate adaptor activities > COP1-SPA substrate adaptor subcomplex > component COP1 (2); Protein homeostasis > ubiquitin-proteasome system > ubiquitin-fold protein conjugation > Cullin-based ubiquitylation complexes > CUL4-DDB1 E3 ubiquitin ligase complexes > substrate adaptor activities > COP1-SPA substrate adaptor subcomplex > regulator component SPA (4)

Protein homeostasis > ubiquitin-proteasome system > ubiquitin-fold protein conjugation > Cullin-based ubiquitylation complexes > CUL4-DDB1 E3 ubiquitin ligase complexes > substrate adaptor activities > COP1-SPA substrate adaptor subcomplex > component COP1 (2):
- COP1 (putative E3 ubiquitin-protein ligase COP1)
- LOC101249698 (E3 ubiquitin-protein ligase COP1-like)

Protein homeostasis > ubiquitin-proteasome system > ubiquitin-fold protein conjugation > Cullin-based ubiquitylation complexes > CUL4-DDB1 E3 ubiquitin ligase complexes > substrate adaptor activities > COP1-SPA substrate adaptor subcomplex > regulator component SPA (4):
- LOC101263834 (protein SPA1-RELATED 2)
- LOC101256107 (protein SPA1-RELATED 4-like)
- LOC101249991 (protein SPA1-RELATED 4-like)
- LOC101249027 (protein SUPPRESSOR OF PHYA-105 1-like)
